A KEGG organism pathway
Organism: Lactococcus protaetiae (Prokaryotes > Bacteria > Bacilli > Lactococcus)
Projected from a reference pathway through KEGG orthologs, so not all of it need apply to this organism.

Reaction sequence 1 (genes listed for only part of it):
Step 1: D-Ribulose 5-phosphate + Formaldehyde => D-arabino-Hex-3-ulose 6-phosphate. Reaction R05338. No gene is listed for this step.
Step 2: D-arabino-Hex-3-ulose 6-phosphate => D-Fructose 6-phosphate. Reaction R05339. No gene is listed for this step.
Step 3: D-Fructose 6-phosphate => D-Fructose 1,6-bisphosphate. ATP + D-Fructose 6-phosphate <=> ADP + D-Fructose 1,6-bisphosphate (R00756, EC 2.7.1.11). Catalysed by 6-phosphofructokinase 1: pfkA (FLP15_08180).
Step 4: D-Fructose 1,6-bisphosphate <=> D-Glyceraldehyde 3-phosphate. D-Fructose 1,6-bisphosphate <=> Glycerone phosphate + D-Glyceraldehyde 3-phosphate (R01068, EC 4.1.2.13). Catalysed by fructose-bisphosphate aldolase, class II: FLP15_00095, FLP15_09420.

Further reactions:
Glycine => L-Serine. 5,10-Methylenetetrahydrofolate + Glycine + H2O <=> Tetrahydrofolate + L-Serine (R00945, EC 2.1.2.1). Catalysed by glycine hydroxymethyltransferase: FLP15_05920.
2-Phospho-D-glycerate <=> Phosphoenolpyruvate. 2-Phospho-D-glycerate <=> Phosphoenolpyruvate + H2O (R00658, EC 4.2.1.11). Catalysed by enolase 1/2/3: FLP15_06130, FLP15_08640.
Acetate <=> Acetyl phosphate. ATP + Acetate <=> ADP + Acetyl phosphate (R00315, EC 2.7.2.1). Catalysed by acetate kinase: FLP15_00640, FLP15_00665.
Acetyl phosphate <=> Acetyl-CoA. Acetyl-CoA + Orthophosphate <=> CoA + Acetyl phosphate (R00230, EC 2.3.1.8). Catalysed by phosphate acetyltransferase: pta (FLP15_11320).
D-Fructose 1,6-bisphosphate => D-Fructose 6-phosphate. D-Fructose 1,6-bisphosphate + H2O <=> D-Fructose 6-phosphate + Orthophosphate (R00762, EC 3.1.3.11). Catalysed by fructose-1,6-bisphosphatase III: FLP15_04115.
3-Phospho-D-glycerate => 3-Phosphonooxypyruvate. 3-Phospho-D-glycerate + NAD+ <=> 3-Phosphonooxypyruvate + NADH + H+ (R01513, EC 1.1.1.95). Catalysed by D-3-phosphoglycerate dehydrogenase / 2-oxoglutarate reductase: FLP15_08125.
L-Serine => 5,10-Methylenetetrahydromethanopterin. L-Serine + 5,6,7,8-Tetrahydromethanopterin <=> 5,10-Methylenetetrahydromethanopterin + Glycine + H2O (R09099, EC 2.1.2.1). Catalysed by glycine hydroxymethyltransferase: FLP15_05920.
2-Phospho-D-glycerate <=> 3-Phospho-D-glycerate (R01518, EC 5.4.2.11). Catalysed by 2,3-bisphosphoglycerate-dependent phosphoglycerate mutase: FLP15_04555, FLP15_07500.

This pathway is Methane metabolism - Lactococcus protaetiae.
KEGG pathway lack00680
Class: Metabolism > Energy metabolism
